CTP biosynthesis via salvage pathway in Alistipes dispar

Class: Pyrimidine metabolism. Proteins placed by automatic annotation (unreviewed entries).

Sub-pathway: CTP from cytidine
Step 1 of 3: uridine/cytidine kinase (EC 2.7.1.48). Genes: udk (A5CPEGH6_21630, A0A4Y1X3C1)
  uridine + ATP = UMP + ADP + H(+) [RHEA:16825]
  cytidine + ATP = CMP + ADP + H(+) [RHEA:24674]
